One subsystem of AGORA2 Bacteroides uniformis ERR1022360, a genome-scale metabolic model of Bacteroides uniformis ERR1022360, version 2.01: 13 reactions and 8 genes.

1. 1-deoxy-D-xylulose 5-phosphate synthase, EC 4.1.3.37
   Glyceraldehyde 3-phosphate + H+ + Pyruvate → CO2 + 1-deoxy-D-xylulose 5-phosphate  (cytosol)
   Genes: ERR1022360.contigs.RAST.CDS.1870 or ERR1022360.contigs.RAST.CDS.998
   MetaNetX MNXR55306

2. 1-deoxy-D-xylulose reductoisomerase, reversible, EC 1.1.1.267
   1-deoxy-D-xylulose 5-phosphate + H+ + NADPH ⇌ 2-C-methyl-D-erythritol 4-phosphate + NADP+  (cytosol)
   Genes: ERR1022360.contigs.RAST.CDS.2122
   MetaNetX MNXR1818

3. 2-C-methyl-D-erythritol 4-phosphate cytidylyltransferase, EC 2.7.7.60
   2-C-methyl-D-erythritol 4-phosphate + CTP + H+ → 4-(cytidine 5-diphospho)-2-C-methyl-D-erythritol + Diphosphate  (cytosol)
   Genes: ERR1022360.contigs.RAST.CDS.1243
   MetaNetX MNXR69431

4. 4-(cytidine 5-diphospho)-2-C-methyl-D-erythritol kinase, EC 2.7.1.148
   4-(cytidine 5-diphospho)-2-C-methyl-D-erythritol + ATP → 2-phospho-4-(cytidine 5-diphospho)-2-C-methyl-D-erythritol + ADP + H+  (cytosol)
   Genes: ERR1022360.contigs.RAST.CDS.3175
   MetaNetX MNXR1102

5. 2-C-methyl-D-erythritol 2,4-cyclodiphosphate synthase, EC 4.6.1.12
   2-phospho-4-(cytidine 5-diphospho)-2-C-methyl-D-erythritol → 2-C-methyl-D-erythritol 2,4-cyclodiphosphate + CMP  (cytosol)
   Genes: ERR1022360.contigs.RAST.CDS.214
   MetaNetX MNXR3474

6. 2C-methyl-D-erythritol 2,4 cyclodiphosphate dehydratase, EC 1.17.7.1
   2-C-methyl-D-erythritol 2,4-cyclodiphosphate + NADH → 1-hydroxy-2-methyl-2-(E)-butenyl 4-diphosphate + H2O + NAD+  (cytosol)
   Genes: ERR1022360.contigs.RAST.CDS.1066
   MetaNetX MNXR55700

7. 1-hydroxy-2-methyl-2-(E)-butenyl 4-diphosphate reductase (dmpp), EC 1.17.1.2
   1-hydroxy-2-methyl-2-(E)-butenyl 4-diphosphate + H+ + NADH → Dimethylallyl diphosphate + H2O + NAD+  (cytosol)
   Genes: ERR1022360.contigs.RAST.CDS.1283
   MetaNetX MNXR68731

8. 4-hydroxy-3-methylbut-2-enyl diphosphate reductase (NADP), reversible, EC 1.17.1.2
   1-hydroxy-2-methyl-2-(E)-butenyl 4-diphosphate + H+ + NADPH ⇌ Dimethylallyl diphosphate + H2O + NADP+  (cytosol)
   Genes: ERR1022360.contigs.RAST.CDS.1283
   MetaNetX MNXR71767

9. 1-hydroxy-2-methyl-2-(E)-butenyl 4-diphosphate reductase (ipdp), EC 1.17.1.2
   1-hydroxy-2-methyl-2-(E)-butenyl 4-diphosphate + H+ + NADH → H2O + Isopentenyl diphosphate + NAD+  (cytosol)
   Genes: ERR1022360.contigs.RAST.CDS.1283
   MetaNetX MNXR55660

10. all-trans-Heptaprenyltransferase, EC 2.5.1.90
   all-trans-Heptaprenyl diphosphate + Isopentenyl diphosphate → all-trans-Octaprenyl diphosphate + Diphosphate  (cytosol)
   MetaNetX MNXR74518

11. trans-hexaprenyltranstransferase, EC 2.5.1.30
   all-trans-Hexaprenyl diphosphate + Isopentenyl diphosphate → all-trans-Heptaprenyl diphosphate + Diphosphate  (cytosol)
   MetaNetX MNXR69238

12. Hexaprenyl-pyrophosphate-synthase, EC 2.5.1.83
   Farnesyl diphosphate + 3 Isopentenyl diphosphate → all-trans-Hexaprenyl diphosphate + 3 Diphosphate  (cytosol)
   MetaNetX MNXR57406

13. isopentenyl-diphosphateNAD(P)+ oxidoreductase, EC 1.17.1.2
   1-hydroxy-2-methyl-2-(E)-butenyl 4-diphosphate + H+ + NADPH → H2O + Isopentenyl diphosphate + NADP+  (cytosol)
   Genes: ERR1022360.contigs.RAST.CDS.1283
   MetaNetX MNXR57060

Genes: ERR1022360.contigs.RAST.CDS.3175, ERR1022360.contigs.RAST.CDS.1283, ERR1022360.contigs.RAST.CDS.2122, ERR1022360.contigs.RAST.CDS.1870, ERR1022360.contigs.RAST.CDS.998, ERR1022360.contigs.RAST.CDS.1066, ERR1022360.contigs.RAST.CDS.214, ERR1022360.contigs.RAST.CDS.1243

Subsystem: Terpenoid backbone biosynthesis